Organism: Parasphaerochaeta coccoides DSM 17374, genome GCF_000208385.1 (Spirochaetota); 2 of 2 orthologous groups of one pathway present.

- AsnA, Asparagine synthetase A (COG2502; EC 6.3.1.1): SPICO_RS07915 (WP_013740147.1, 344 aa)
- AsnB, Asparagine synthetase B (glutamine-hydrolyzing) (COG0367; EC 6.3.5.4): SPICO_RS09020 (WP_013740360.1, 563 aa)

Pathway or system: Asparagine biosynthesis.
